# Protein processing in endoplasmic reticulum - Perca flavescens (yellow perch)
KEGG pathway pflv04141
Organism: Perca flavescens (yellow perch) (Eukaryotes > Animals > Fishes > other Teleostei)
Projected from a reference pathway through KEGG orthologs, so not all of it need apply to this organism.
Class: Genetic Information Processing > Folding, sorting and degradation

Interactions and regulation (reference wiring, genes placed by orthology)
- Key: -> activation, -| inhibition, => induced expression, =| repressed expression, --- binding, -+- dissociation, ..> indirect effect, -/- lost interaction, ... state change.
- sec13/sec31b/sec31a --- sec23a group (sec23a, sec23b, sec24d, sec24c, sec24b, sec24a, si:dkey-13n15.2); sar1aa/sar1b/sar1ab
- preb -> sar1aa/sar1b/sar1ab
- ero1a/ero1b -> p4hb group (p4hb, pdia4, pdia6, txndc5)
- bcap31 --- the complex of ssr1 group (ssr1, ssr2, ssr3, ssr4, 114553805 [SSR1]) + sec61a1a group (sec61a1a, sec61b, sec61g, 114553916 [SEC61A])
- svip -| ubxn1 group (ubxn1, ubxn4, ubxn2a, ubxn6, nsfl1c); nploc4
- svip --- vcp/zgc:136908
- ubxn1 group --- vcp/zgc:136908
- nploc4 --- vcp/zgc:136908; ufd1l
- eif2ak3 -> eif2s1b (phosphorylation)
- eif2ak3 -> nfe2/nfe2l2a
- eif2s1b -> atf4b/atf4a
- atf4b/atf4a -> ddit3
- ddit3 -| bcl2b/114549636 [BCL2]
- nfe2/nfe2l2a -> ddit3
- wfs1a/wfs1b -| atf6/atf6b
- atf6/atf6b -> ddit3
- ern2/ern1 -> traf2a/traf2b/114571300 [TRAF2]; xbp1
- traf2a/traf2b/114571300 [TRAF2] -> map3k5/si:ch211-1i11.3
- map3k5/si:ch211-1i11.3 -> map2k7
- map2k7 -> mapk8b group (mapk8b, mapk9, mapk10, mapk8a)
- xbp1 -> ddit3
- bcl2b/114549636 [BCL2] -| bax/zgc:153993/114569810 [BAX]
- bax/zgc:153993/114569810 [BAX] -> capn1 group (capn1, capn8, 114563646 [CAPN1], 114572187 [CAPN1], 114556645 [CAPN2], 114556646 [CAPN2], 114556744 [CAPN2], 114557816 [CAPN2], 114557817 [CAPN2], 114557979 [CAPN2], 114557980 [CAPN2], 114563664 [CAPN2], 114566584 [CAPN2], 114572526 [CAPN2])

Genes
- ost4 (114572741): dolichyl-diphosphooligosaccharide---protein glycosyltransferase subunit 4 [K00730]
- mogs (114568158): mannosyl-oligosaccharide glucosidase [K01228; EC 3.2.1.106]
- 114556871: mannosyl-oligosaccharide 1,2-alpha-mannosidase IA-like isoform X1 [K01230; EC 3.2.1.113]
- man1a2 (114564042): mannosyl-oligosaccharide 1,2-alpha-mannosidase IB [K01230; EC 3.2.1.113]
- man1a1 (114573396): mannosyl-oligosaccharide 1,2-alpha-mannosidase IA [K01230; EC 3.2.1.113]
- capn1 (114545493): calpain-1 catalytic subunit-like [K01367; EC 3.4.22.52]
- 114563646: calpain-1 catalytic subunit-like [K01367; EC 3.4.22.52]
- 114572187: calpain-1 catalytic subunit-like isoform X1 [K01367; EC 3.4.22.52]
- ngly1 (114568396): peptide-N(4)-(N-acetyl-beta- glucosaminyl)asparagine amidase [K01456; EC 3.5.1.52]
- zgc:153993 (114560203): apoptosis regulator BAX-like [K02159]
- bax (114569518): apoptosis regulator BAX [K02159]
- 114569810: apoptosis regulator BAX-like isoform X1 [K02159]
- 114549636: apoptosis regulator Bcl-2-like [K02161]
- bcl2b (114565630): apoptosis regulator Bcl-2-like [K02161]
- skp1 (114567245): S-phase kinase-associated protein 1 [K03094]
- traf2a (114555721): TNF receptor-associated factor 2-like [K03173; EC 2.3.2.27]
- traf2b (114571020): TNF receptor-associated factor 2-like [K03173; EC 2.3.2.27]
- 114571300: TNF receptor-associated factor 2-like isoform X1 [K03173; EC 2.3.2.27]
- eif2s1b (114573159): eukaryotic translation initiation factor 2 subunit 1 [K03237]
- hspa8b (114552471): heat shock cognate 71 kDa protein [K03283]
- 114556549: LOW QUALITY PROTEIN: heat shock cognate 71 kDa protein-like [K03283]
- hspa1b (114558137): heat shock 70 kDa protein-like [K03283]
- hspa8 (114566548): heat shock cognate 70 kDa protein [K03283]
- 114568872: heat shock 70 kDa protein 1 [K03283]
- cul1 (114549315): cullin-1 [K03347]
- 114556645: calpain-2 catalytic subunit-like [K03853; EC 3.4.22.53]
- 114556646: calpain-2 catalytic subunit-like [K03853; EC 3.4.22.53]
- 114556744: calpain-2 catalytic subunit-like [K03853; EC 3.4.22.53]
- 114557816: calpain-2 catalytic subunit-like [K03853; EC 3.4.22.53]
- 114557817: calpain-2 catalytic subunit-like [K03853; EC 3.4.22.53]
- 114557979: calpain-2 catalytic subunit-like [K03853; EC 3.4.22.53]
- 114557980: calpain-2 catalytic subunit-like isoform X1 [K03853; EC 3.4.22.53]
- 114563664: calpain-2 catalytic subunit-like [K03853; EC 3.4.22.53]
- capn8 (114563675): calpain-2 catalytic subunit-like [K03853; EC 3.4.22.53]
- 114566584: calpain-2 catalytic subunit-like [K03853; EC 3.4.22.53]
- 114572526: calpain-2 catalytic subunit-like [K03853; EC 3.4.22.53]
- rbx1 (114569772): E3 ubiquitin-protein ligase RBX1 [K03868; EC 2.3.2.32]
- hsp90aa1.2 (114572968): heat shock protein HSP 90-alpha [K04079]
- hsp90aa1.1 (114572969): heat shock protein HSP 90-alpha 1 [K04079]
- hsp90ab1 (114573523): heat shock protein HSP 90-beta [K04079]
- atf4b (114570148): cyclic AMP-dependent transcription factor ATF-4-like [K04374]
- atf4a (114573247): cyclic AMP-dependent transcription factor ATF-4-like [K04374]
- si:ch211-1i11.3 (114557214): mitogen-activated protein kinase kinase kinase 5-like [K04426; EC 2.7.11.25]
- map3k5 (114572961): mitogen-activated protein kinase kinase kinase 5 [K04426; EC 2.7.11.25]
- map2k7 (114570500): dual specificity mitogen-activated protein kinase kinase 7 isoform X1 [K04431; EC 2.7.12.2]
- mapk8b (114547944): mitogen-activated protein kinase 8 isoform X1 [K04440; EC 2.7.11.24]
- mapk9 (114563046): mitogen-activated protein kinase 9-like [K04440; EC 2.7.11.24]
- mapk10 (114570928): mitogen-activated protein kinase 10 isoform X1 [K04440; EC 2.7.11.24]
- mapk8a (114572302): mitogen-activated protein kinase 8-like isoform X1 [K04440; EC 2.7.11.24]
- ddit3 (114553920): DNA damage-inducible transcript 3 protein [K04452]
- ubqln1 (114555632): ubiquilin-1 [K04523]
- 114557906: ubiquilin-4-like [K04523]
- 114567911: ubiquilin-4-like [K04523]
- ube2j2 (114554008): ubiquitin-conjugating enzyme E2 J2 [K04554; EC 2.3.2.23]
- ube2g2 (114564682): ubiquitin-conjugating enzyme E2 G2 [K04555; EC 2.3.2.23]
- prkn (114572102): E3 ubiquitin-protein ligase parkin [K04556; EC 2.3.2.31]
- ssr4 (114558783): translocon-associated protein subunit delta [K04571]
- ganabb (114562659): neutral alpha-glucosidase AB isoform X1 [K05546; EC 3.2.1.207]
- nfe2 (114558648): transcription factor NF-E2 45 kDa subunit [K05638]
- nfe2l2a (114563557): nuclear factor erythroid 2-related factor 2 [K05638]
- 114546614: ubiquitin-conjugating enzyme E2 D2-like isoform X1 [K06689; EC 2.3.2.23]
- 114548036: ubiquitin-conjugating enzyme E2 D4-like isoform X1 [K06689; EC 2.3.2.23]
- ube2d4 (114555802): ubiquitin-conjugating enzyme E2 D4 [K06689; EC 2.3.2.23]
- ube2d2 (114562606): ubiquitin-conjugating enzyme E2 D2 [K06689; EC 2.3.2.23]
- 114562921: ubiquitin-conjugating enzyme E2-17 kDa-like isoform X1 [K06689; EC 2.3.2.23]
- 114571849: ubiquitin-conjugating enzyme E2 D4-like [K06689; EC 2.3.2.23]
- stt3a (114567170): dolichyl-diphosphooligosaccharide--protein glycosyltransferase subunit STT3A [K07151; EC 2.4.99.18]
- stt3b (114567893): dolichyl-diphosphooligosaccharide--protein glycosyltransferase subunit STT3B [K07151; EC 2.4.99.18]
- sec61g (114549328): protein transport protein Sec61 subunit gamma [K07342]
- mbtps2 (114549314): membrane-bound transcription factor site-2 protease [K07765; EC 3.4.24.85]
- sar1aa (114547939): GTP-binding protein SAR1b-like [K07953; EC 3.6.5.-]
- sar1b (114566199): GTP-binding protein SAR1b [K07953; EC 3.6.5.-]
- sar1ab (114571955): GTP-binding protein SAR1b-like [K07953; EC 3.6.5.-]
- canx (114562346): calnexin isoform X1 [K08054]
- pdia3 (114560692): protein disulfide-isomerase A3 [K08056; EC 5.3.4.1]
- 114571465: protein disulfide-isomerase A3-like [K08056; EC 5.3.4.1]
- 114565751: calreticulin-like isoform X1 [K08057]
- 114545625: protein kinase C substrate 80K-H [K08288]
- prkcsh (114568974): protein kinase C substrate 80K-H [K08288]
- mbtps1 (114560398): membrane-bound transcription factor site-1 protease [K08653; EC 3.4.21.112]
- ern2 (114569058): serine/threonine-protein kinase/endoribonuclease IRE1-like [K08852; EC 2.7.11.1, 3.1.26.-]
- ern1 (114569706): serine/threonine-protein kinase/endoribonuclease IRE1 isoform X1 [K08852; EC 2.7.11.1, 3.1.26.-]
- eif2ak3 (114547007): eukaryotic translation initiation factor 2-alpha kinase 3 [K08860; EC 2.7.11.1]
- xbp1 (114555329): LOW QUALITY PROTEIN: X-box-binding protein 1 [K09027]
- atf6b (114568759): cyclic AMP-dependent transcription factor ATF-6 beta [K09049]
- atf6 (114561257): cyclic AMP-dependent transcription factor ATF-6 alpha [K09054]
- sec61b (114557173): protein transport protein Sec61 subunit beta [K09481]
- hspa4l (114546721): heat shock protein 110kDa [K09485]
- hyou1 (114566781): hypoxia up-regulated 1 [K09486]
- hsp90b1 (114559607): endoplasmin [K09487]
- hspa5 (114570612): endoplasmic reticulum chaperone BiP [K09490; EC 5.6.1.10]
- dnaja1 (114569359): dnaJ homolog subfamily A member 1 [K09502]
- dnaja2a (114556856): dnaJ homolog subfamily A member 2 [K09503]
- dnaja2b (114560606): dnaJ homolog subfamily A member 2-like [K09503]
- dnajb2 (114564438): DnaJ homolog subfamily B member 2 [K09508]
- dnajb11 (114564345): DnaJ homolog subfamily B member 11 [K09517]
- dnajb12b (114548009): DnaJ homolog subfamily B member 12 [K09518]
- dnajb12a (114572477): DnaJ homolog subfamily B member 12 [K09518]
- dnajc3b (114545610): DnaJ homolog subfamily C member 3 [K09523]
- dnajc3a (114563782): DnaJ homolog subfamily C member 3 [K09523]
- dnajc5ab (114558186): dnaJ homolog subfamily C member 5-like [K09525]
- dnajc10 (114564015): dnaJ homolog subfamily C member 10 [K09530; EC 1.8.4.-]
- sec63 (114573461): translocation protein SEC63 [K09540]
- cryaa (114551186): crystallin, alpha A [K09541]
- hspb6 (114556592): crystallin, alpha B [K09542]
- 114566682: crystallin, alpha B [K09542]
- bag1 (114565180): BAG family molecular chaperone regulator 1 [K09555]
- bag2 (114571655): BCL2-associated athanogene 2 [K09556]
- stub1 (114548380): E3 ubiquitin-protein ligase CHIP [K09561; EC 2.3.2.27]
- 114569624: E3 ubiquitin-protein ligase CHIP-like [K09561; EC 2.3.2.27]
- hspbp1 (114569803): hsp70-interacting protein [K09562]
- p4hb (114568758): protein disulfide-isomerase [K09580; EC 5.3.4.1]
- pdia4 (114548968): protein disulfide-isomerase A4 isoform X1 [K09582; EC 5.3.4.1]
- pdia6 (114573258): protein disulfide-isomerase A6 isoform X1 [K09584; EC 5.3.4.1]
- lman1 (114570930): protein ERGIC-53 [K10080]
- lman2 (114562800): vesicular integral-membrane protein VIP36 isoform X1 [K10082]
- edem1 (114554022): ER degradation enhancer, mannosidase alpha-like 1 [K10084]
- 114558615: ER degradation enhancer, mannosidase alpha-like 2 [K10085]
- os9 (114553982): protein OS-9 [K10088]
- fbxo2 (114554370): F-box only protein 2-like [K10099]
- 114559265: F-box protein 6 [K10100]
- 114555084: ubiquitin-conjugating enzyme E2 G1-like [K10575; EC 2.3.2.23]
- ube2g1a (114566545): ubiquitin-conjugating enzyme E2 G1 [K10575; EC 2.3.2.23]
- ube2g1b (114571176): ubiquitin-conjugating enzyme E2 G1-like [K10575; EC 2.3.2.23]
- ube2j1 (114573688): ubiquitin-conjugating enzyme E2 J1 [K10578; EC 2.3.2.23]
- ube4b (114558482): ubiquitin conjugation factor E4 B isoform X1 [K10597; EC 2.3.2.27]
- syvn1 (114562737): E3 ubiquitin-protein ligase synoviolin [K10601; EC 2.3.2.27]
- amfr (114557764): E3 ubiquitin-protein ligase AMFR [K10636; EC 2.3.2.36]
- marchf6 (114549123): E3 ubiquitin-protein ligase MARCH6 isoform X1 [K10661; EC 2.3.2.27]
- 114565131: E3 ubiquitin-protein ligase MARCH6-like [K10661; EC 2.3.2.27]
- 114566241: E3 ubiquitin-protein ligase RNF5-like [K10666; EC 2.3.2.27]
- rnf5 (114567715): E3 ubiquitin-protein ligase RNF5-like [K10666; EC 2.3.2.27]
- rnf185 (114571434): E3 ubiquitin-protein ligase RNF185 [K10666; EC 2.3.2.27]
- rad23ab (114561599): UV excision repair protein RAD23 homolog B-like isoform X1 [K10839]
- rad23aa (114569769): UV excision repair protein RAD23 homolog A [K10839]
- rad23b (114571399): UV excision repair protein RAD23 homolog B [K10839]
- ero1a (114556562): ERO1-like protein alpha [K10950; EC 1.8.4.-]
- 114553916: protein transport protein Sec61 subunit alpha-like 1 [K10956]
- sec61a1a (114554537): protein transport protein Sec61 subunit alpha-like [K10956]
- ero1b (114565269): ERO1-like protein beta [K10976; EC 1.8.4.-]
- derl1 (114556758): Derlin-1 [K11519]
- uggt1 (114546454): UDP-glucose:glycoprotein glucosyltransferase [K11718; EC 2.4.1.-]
- uggt2 (114563781): UDP-glucose:glycoprotein glucosyltransferase [K11718; EC 2.4.1.-]
- atxn3 (114546391): ataxin-3-like [K11863; EC 3.4.22.-]
- sec62 (114565728): translocation protein SEC62 [K12275]
- rpn1 (114554699): dolichyl-diphosphooligosaccharide---protein glycosyltransferase subunit 1 (ribophorin I) [K12666]
- rpn2 (114554040): dolichyl-diphosphooligosaccharide---protein glycosyltransferase subunit 2 (ribophorin II) [K12667]
- dad1 (114565282): dolichyl-diphosphooligosaccharide---protein glycosyltransferase subunit DAD1/OST2 [K12668]
- ddost (114558792): dolichyl-diphosphooligosaccharide---protein glycosyltransferase subunit DDOST/WBP1 [K12670]
- ssr1 (114549145): translocon-associated protein subunit alpha isoform X1 [K13249]
- 114553805: translocon-associated protein subunit alpha-like isoform X1 [K13249]
- ssr2 (114568195): translocon-associated protein subunit beta isoform X1 [K13250]
- ssr3 (114551022): translocon-associated protein subunit gamma [K13251]
- vcp (114555309): transitional endoplasmic reticulum ATPase [K13525]
- zgc:136908 (114570421): transitional endoplasmic reticulum ATPase-like isoform X1 [K13525]
- yod1 (114554144): ubiquitin thioesterase OTU1 [K13719; EC 3.1.2.-]
- txndc5 (114548847): thioredoxin domain-containing protein 5 [K13984; EC 5.3.4.1]
- derl3 (114555833): Derlin-2/3 [K13989]
- derl2 (114571507): Derlin-2/3 [K13989]
- ckap4 (114550151): cytoskeleton-associated protein 4 [K13999]
- rrbp1b (114569141): ribosome-binding protein 1-like isoform X1 [K14000]
- sil1 (114562864): nucleotide exchange factor SIL1 [K14001]
- preb (114557237): prolactin regulatory element-binding protein isoform X1 [K14003]
- sec13 (114554087): protein SEC13 homolog [K14004]
- sec31b (114548312): protein transport protein Sec31A-like isoform X1 [K14005]
- sec31a (114571270): protein transport protein Sec31A isoform X1 [K14005]
- sec23a (114546741): protein transport protein Sec23A isoform X1 [K14006]
- sec23b (114567052): protein transport protein Sec23B [K14006]
- sec24d (114545952): protein transport protein Sec24D [K14007]
- sec24c (114548399): protein transport protein Sec24C isoform X1 [K14007]
- si:dkey-13n15.2 (114555577): protein transport protein Sec24C-like [K14007]
- sec24b (114562552): protein transport protein Sec24B-like isoform X1 [K14007]
- sec24a (114566198): protein transport protein Sec24A isoform X1 [K14007]
- erlec1 (114572167): endoplasmic reticulum lectin 1 [K14008]
- bcap31 (114558808): B-cell receptor-associated protein 31 [K14009]
- tram1 (114549342): translocating chain-associated membrane protein 1 [K14010]
- zgc:113278 (114559260): translocating chain-associated membrane protein 1 [K14010]
- ubxn6 (114561639): UBX domain-containing protein 6 [K14011]
- nsfl1c (114558732): NSFL1 cofactor p47 [K14012]
- svip (114559825): small VCP/p97-interacting protein [K14014]
- nploc4 (114548637): nuclear protein localization protein 4 [K14015]
- ufd1l (114555482): ubiquitin fusion degradation protein 1 [K14016]
- plaa (114545674): phospholipase A-2-activating protein [K14018]
- wfs1a (114545750): wolfamin [K14020]
- wfs1b (114562623): wolfamin [K14020]
- selenos (114561102): selenoprotein S [K14025]
- sel1l (114573516): SEL1 protein [K14026]
- herpud1 (114559890): homocysteine-responsive endoplasmic reticulum-resident ubiquitin-like domain member 1 protein [K14027]
- magt1 (114562688): dolichyl-diphosphooligosaccharide---protein glycosyltransferase subunit MAGT1/TUSC3 [K19478]
- tusc3 (114573656): dolichyl-diphosphooligosaccharide---protein glycosyltransferase subunit MAGT1/TUSC3 [K19478]
- man1b1b (114555183): endoplasmic reticulum mannosyl-oligosaccharide 1,2-alpha-mannosidase isoform X1 [K23741; EC 3.2.1.209]
- man1b1a (114571584): endoplasmic reticulum mannosyl-oligosaccharide 1,2-alpha-mannosidase-like isoform X1 [K23741; EC 3.2.1.209]
- ubxn1 (114562805): UBX domain-containing protein 1/4 [K24348]
- ubxn4 (114564489): UBX domain-containing protein 1/4 [K24348]
- ubxn2a (114573317): UBX domain-containing protein 2A [K24349]
- ostc (114545736): oligosaccharyltransferase complex subunit OSTC [K26501]
- tmem258 (114560251): transmembrane protein 258 [K26502]
- krtcap2 (114556681): dolichyl-diphosphooligosaccharide--protein glycosyltransferase subunit KCP2 [K28202]
